# Pathways of neurodegeneration - multiple diseases - Loxodonta africana (African savanna elephant) (part 1 of 2)
KEGG pathway lav05022
Organism: Loxodonta africana (African savanna elephant) (Eukaryotes > Animals > Mammals > Proboscidea)
The steps and any description are KEGG's general ones. This genome's genes are matched to them by orthology.
Class: Human Diseases > Neurodegenerative disease

[Interactions and regulation (reference wiring, genes placed by orthology)]
Protein binds UBA52 group (UBA52, RPS27A, UBB, UBC).
PRNP inhibits the complex of PSMA6 group (PSMA6, PSMA2, PSMA4, PSMA7, PSMA8, PSMA5, PSMA1, PSMA3, PSMB6, PSMB7, PSMB3, PSMB2, PSMB5, PSMB1, PSMB4) + PSMC2 group (PSMC2, PSMC1, PSMC4, PSMC6, PSMC3, PSMC5, PSMD2, PSMD1, PSMD3, PSMD9, PSMD12, PSMD11, PSMD6, PSMD7, PSMD13, PSMD4, PSMD14, PSMD8, ADRM1, SEM1).
SOD1 inhibits the complex of PSMA6 group + PSMC2 group.
SNCA inhibits the complex of PSMA6 group + PSMC2 group.
Amyloid beta protein 40/Amyloid beta protein 42 inhibits the complex of PSMA6 group + PSMC2 group.
HTT inhibits the complex of PSMA6 group + PSMC2 group.
TARDBP indirectly activates PSMA6 group.
Amyloid beta protein 40/Amyloid beta protein 42 activates CHRM1/CHRM3/CHRM5 and GRIN1 group (GRIN1, GRIN2B, GRIN2C, GRIN2D).
Amyloid beta protein 40/Amyloid beta protein 42 indirectly activates GRM5.
CHRM1/CHRM3/CHRM5 activates GNAQ.
GNAQ activates PLCB3 group (PLCB3, PLCB2, PLCB4, PLCB1, PLCG1).
PLCB3 group activates Diacylglycerol and D-myo-Inositol 1,4,5-trisphosphate.
Diacylglycerol activates PRKCA/PRKCB/PRKCG.
PRKCA/PRKCB/PRKCG inhibits TRPC3.
D-myo-Inositol 1,4,5-trisphosphate activates ITPR1/ITPR2/ITPR3.
GRM5 activates GNAQ.
Acetylcholine activates CHRM1/CHRM3/CHRM5.
UBE2L3/UBE2L6/100654874 [UBE2L3] binds UBA52 group.
PRNP indirectly activates GRIN1 group.
PSEN1/PSEN2 activates ITPR1/ITPR2/ITPR3 and RYR1/RYR3/100676989 [RYR2].
VAPB inhibits ATF6.
ATF6 induces expression of DDIT3, HSPA5 and XBP1.
UBA1/UBA7 binds UBA52 group.
L-Glutamate activates GRM5, GRIN1 group and GRIA1 group (GRIA1, GRIA2, GRIA3, GRIA4).
PDYN activates GRIN1 group.
HTT has lost its interaction with DLG4.
DLG4 activates GRIN1 group.
PRKN activates PLCB3 group.
HTT activates ITPR1/ITPR2/ITPR3.
ATXN2/ATXN2L/ATXN3 activates ITPR1/ITPR2/ITPR3.
Calcium cation activates CALM3 group (CALM3, CALML3, CALM1, CALM2, CALML4, 100658208 [CALM]).
CALM3 group activates PPP3CA group (PPP3CA, PPP3CC, PPP3CB, PPP3R2, PPP3R1).
PPP3CA group activates BAD by dephosphorylation.
BAD indirectly activates 100654286 [CYC]/100657132 [CYC].
100654286 [CYC]/100657132 [CYC] activates CASP9.
CASP9 activates CASP3.
SOD1 inhibits HSPA5.
HSPA5 inhibits ATF6, ERN1 and EIF2AK3.
ERN1 activates XBP1 and TRAF2.
TRAF2 activates MAP3K5 and 100657555 [CASP12]/100657844 [CASP12].
MAP3K5 activates MAP2K7.
MAP2K7 activates MAPK9/MAPK10/MAPK8 by phosphorylation.
XBP1 induces expression of DDIT3.
EIF2AK3 activates EIF2S1.
EIF2S1 activates ATF4.
ATF4 induces expression of DDIT3.
SNCA inhibits HSPA5.
Amyloid beta protein 40/Amyloid beta protein 42 activates CACNA1B group (CACNA1B, CACNA1D, CACNA1F, CACNA1S), 100656157 [CHRNA7] and FAS.
FAS activates FADD.
FADD activates CASP8/100663575 [CASP8].
CASP8/100663575 [CASP8] activates BID.
BID activates BAX and BAK1.
PRNP inhibits CACNA1B group.
HTT inhibits STX1A.
STX1A inhibits CACNA1B group.
PRNP inhibits HSPA5.
HTT activates MAP3K10.
MAP3K10 activates MAP2K7 by phosphorylation.
Rotenone inhibits ND1 group (ND1, ND2, ND3, ND4, ND4L, ND5, ND6, NDUFV1, NDUFV2, NDUFV3, NDUFA1, NDUFA2, NDUFA3, COXFA4, COXFA4L2, NDUFA5, NDUFA6, NDUFA7, NDUFA8, NDUFA9, NDUFA10, NDUFAB1, NDUFA11, NDUFA12, NDUFA13, NDUFB1, NDUFB2, NDUFB3, NDUFB4, NDUFB5, NDUFB6, NDUFB7, NDUFB8, NDUFB9, NDUFB10, NDUFB11, NDUFS1, NDUFS2, NDUFS3, NDUFS4, NDUFS5, NDUFS6, NDUFS7, NDUFS8, NDUFC1, NDUFC2, 100668904 [NDUFA4], 104846185 [NDUFC1]).
FASLG activates FAS.
1-Methyl-4-phenylpyridinium inhibits ND1 group.
PINK1 inhibits ND1 group.
SNCA inhibits ND1 group.
TARDBP inhibits ND1 group.
LRRK2 indirectly activates 100654286 [CYC]/100657132 [CYC].
HTT has lost its interaction with the complex of HIP1 + IFT57 + CASP8/100663575 [CASP8].
The complex of HIP1 + IFT57 + CASP8/100663575 [CASP8] activates CASP3.
100657555 [CASP12]/100657844 [CASP12] activates CASP3.
Maneb inhibits CYTB group (CYTB, 100667241 [UQCRFS1], 100666414 [CYC1], 100674803 [QCR1], 100668947 [QCR2], 100676911 [QCR6], 100669937 [QCR7], 100662438 [QCR8], 100659857 [QCR9], 100666038 [QCR10]).
SOD1 inhibits VDAC1 and TOMM40L/TOMM40.
SOD1 indirectly activates Superoxide/Hydrogen peroxide.
Amyloid beta protein 40/Amyloid beta protein 42 inhibits COX3 group (COX3, COX1, COX2, COX7A2L, 100655578 [COX4], 100659426 [COX4], 100659010 [COX5B], 100663363 [COX6A], 100674944 [COX6A], 100656914 [COX6B], 100676021 [COX6B], 100673278 [COX6C], 100657307 [COX7A], 100663191 [COX7A], 100658215 [COX7B], 100666763 [COX7B], 111749980 [COX7C], 100665257 [COX8]).
HTT inhibits SDHA group (SDHA, SDHB, SDHC, SDHD, 100655924 [SDHD]) and CYTB group.
BCL2 inhibits VDAC1.
HTRA2 inhibits 100654286 [CYC]/100657132 [CYC].
TRAP1 inhibits 100654286 [CYC]/100657132 [CYC].
APAF1 activates CASP9.
PINK1 has lost its interaction with PRKN.
PRKN has lost its interaction with MFN1/MFN2.
Amyloid beta protein 40/Amyloid beta protein 42 activates PPID.
Amyloid beta protein 40/Amyloid beta protein 42 inhibits HSD17B10.
HSD17B10 activates VDAC1 group (VDAC1, SLC25A6, SLC25A4, SLC25A5, SLC25A31, PPIF, VDAC2, VDAC3).
VDAC1 group indirectly activates 100654286 [CYC]/100657132 [CYC].
PPID activates VDAC1 group.
PARK7 has lost its interaction with BCL2L1.
BCL2L1 has lost its interaction with BAX.
BAX indirectly activates 100654286 [CYC]/100657132 [CYC].
PRKN has lost its interaction with BAX.
TNF activates TNFRSF1A.
TNFRSF1A activates DAXX.
DAXX activates MAP3K5.
MAP3K5 activates MAP2K3 and MAP2K6 by phosphorylation.
MAP2K3 activates MAPK13/MAPK12/MAPK14 by phosphorylation.
MAP2K6 activates MAPK13/MAPK12/MAPK14 by phosphorylation.
OPTN has lost its interaction with MAP1LC3C/MAP1LC3B/100655546 [MAP1LC].
NEFL inhibits KIF5A group (KIF5A, KIF5C, KIF5B, KLC1, KLC2, KLC4).
The complex of TBK1 + TANK activates SMCR8 by phosphorylation.
The complex of TBK1 + TANK has lost its interaction with SQSTM1.
SQSTM1 has lost its interaction with MAP1LC3C/MAP1LC3B/100655546 [MAP1LC].
RAB1A has lost its interaction with C9orf72.
C9orf72 has lost its interaction with the complex of ULK1/ULK2 + ATG13 + ATG101.
The complex of ULK1/ULK2 + ATG13 + ATG101 activates the complex of BECN2/BECN1 + PIK3R4 by phosphorylation.
AMBRA1 activates BECN2/BECN1 by phosphorylation.
HTT inhibits BECN2/BECN1.
ATXN3 has lost its interaction with BECN2/BECN1.
ALS2 has lost its interaction with RAB5A.
ALS2 binds RAC1.
PSEN1 activates GSK3B.
GSK3B inhibits KIF5A group by phosphorylation.
NEFM inhibits KIF5A group.
NEFH inhibits KIF5A group.
MTOR inhibits ULK1/ULK2.
ATG101 activates RB1CC1 by phosphorylation.
The complex of BECN2/BECN1 + PIK3R4 + NRBF2 + PIK3C3 + ATG14 activates 1-Phosphatidyl-1D-myo-inositol 3-phosphate.
1-Phosphatidyl-1D-myo-inositol 3-phosphate activates WIPI2/WIPI1 and ZFYVE1.
ATG2B/ATG2A binds WIPI2/WIPI1.
Calcium cation activates PPP3CA group and CAPN1/CAPN2.
CAPN1/CAPN2 activates CDK5R1.
PPP3CA group activates GSK3B.
GSK3B activates MAPT by phosphorylation.
MAPT inhibits TUBAL3 group (TUBAL3, TUBA8, TUBA1B, 100660618 [TUBA], 100665312 [TUBA], 100670586 [TUBA], 100670866 [TUBA], 100671911 [TUBA], 100672207 [TUBA], 104846789 [TUBA]) and TUBB1 group (TUBB1, TUBB6, TUBB, TUBB4B, 100653679 [TUBB], 100666773 [TUBB], 100667055 [TUBB], 100671690 [TUBB]).
CALM3 group activates CAMK2G group (CAMK2G, CAMK2B, CAMK2D, CAMK2A).
CAMK2G group activates MAPT by phosphorylation.
CDK5R1 activates MAPT by phosphorylation.
PRNP activates GSK3B and CSNK2A1/CSNK2A2/CSNK2B.
CSNK2A1/CSNK2A2/CSNK2B inhibits KIF5A group by phosphorylation.
HTT activates MAPK9/MAPK10/MAPK8.
MAPK9/MAPK10/MAPK8 inhibits KIF5A group by phosphorylation.
FZD1 group (FZD1, FZD7, FZD2, FZD3, FZD4, FZD8, FZD5, FZD6, FZD10) activates DVL1/DVL2/DVL3.
DVL1/DVL2/DVL3 inhibits GSK3B.
GSK3B inhibits CTNNB1 by phosphorylation.
CDK5 activates MAPT by phosphorylation.
SOD1 inhibits DNAH9 group (DNAH9, DNAH5, DNAH11, DNAH12, DNAH10, DNAH17, DNAH14, DNAH1, DNAH7, DNAH2, DNAH3, DNAH8, DNALI1, DNAI1, DNAI2, DNAL1, DNAL4, 111752521 [DNAH]).
Amyloid beta protein 40/Amyloid beta protein 42 activates AGER.
Amyloid beta protein 40/Amyloid beta protein 42 indirectly activates DKK4/DKK2/DKK1.
DKK4/DKK2/DKK1 inhibits WNT2B group (WNT2B, WNT2, WNT3A, WNT3, WNT4, WNT5A, WNT5B, WNT6, WNT7B, WNT7A, WNT8B, WNT8A, WNT9B, WNT9A, WNT10B, WNT10A, WNT11, WNT16).
WNT2B group activates the complex of LRP6/LRP5 + FZD1 group.
AGER activates KRAS/NRAS and CYBB/NOX4.
CYBB/NOX4 activates Superoxide.
Superoxide activates RELA/NFKB1.
RELA/NFKB1 induces expression of NOS2, PTGS2, TNF, IL6, IL1A/IL1B and CSF1.
KRAS/NRAS activates ARAF/BRAF/RAF1.
ARAF/BRAF/RAF1 activates MAP2K1/MAP2K2 by phosphorylation.
MAP2K1/MAP2K2 activates MAPK3/MAPK1 by phosphorylation.
[Protein]-N(epsilon)-(carboxymethyl)lysine/[Protein]-N(epsilon)-(carboxyethyl)lysine/[Protein]-pyrraline activates AGER.

[Genes]
WNT2B (100653551): protein Wnt-2b [K00182]
WNT2 (100657046): protein Wnt-2 [K00182]
SDHA (100141371): succinate dehydrogenase [ubiquinone] flavoprotein subunit, mitochondrial [K00234; EC 1.3.5.1]
SDHB (100141376): succinate dehydrogenase [ubiquinone] iron-sulfur subunit, mitochondrial [K00235; EC 1.3.5.1]
SDHC (100672637): succinate dehydrogenase cytochrome b560 subunit, mitochondrial [K00236]
100655924: succinate dehydrogenase (ubiquinone) membrane anchor subunit [K00237]
SDHD (100668090): succinate dehydrogenase [ubiquinone] cytochrome b small subunit, mitochondrial [K00237]
WNT3A (100662337): protein Wnt-3a [K00312]
WNT3 (100663058): proto-oncogene Wnt-3 [K00312]
WNT4 (100664388): LOW QUALITY PROTEIN: protein Wnt-4 [K00408]
100667241: ubiquinol-cytochrome c reductase iron-sulfur subunit [K00411; EC 7.1.1.8]
CYTB (808783): cytochrome b [K00412]
100666414: ubiquinol-cytochrome c reductase cytochrome c1 subunit [K00413]
100674803: ubiquinol-cytochrome c reductase core subunit 1 [K00414]
100668947: ubiquinol-cytochrome c reductase core subunit 2 [K00415]
100676911: ubiquinol-cytochrome c reductase subunit 6 [K00416]
100669937: ubiquinol-cytochrome c reductase subunit 7 [K00417]
100662438: ubiquinol-cytochrome c reductase subunit 8 [K00418]
100659857: ubiquinol-cytochrome c reductase subunit 9 [K00419]
100666038: ubiquinol-cytochrome c reductase subunit 10 [K00420]
GPX2 (100656291): glutathione peroxidase [K00432; EC 1.11.1.9]
GPX6 (100665742): glutathione peroxidase [K00432; EC 1.11.1.9]
GPX8 (100667201): glutathione peroxidase [K00432; EC 1.11.1.9]
GPX7 (100667786): glutathione peroxidase [K00432; EC 1.11.1.9]
GPX3 (100674572): glutathione peroxidase [K00432; EC 1.11.1.9]
GPX1 (100677731): glutathione peroxidase [K00432; EC 1.11.1.9]
WNT5A (100658849): protein Wnt-5a isoform X1 [K00444]
WNT5B (100664544): protein Wnt-5b isoform X2 [K00444]
WNT6 (100675069): protein Wnt-6 [K00445]
WNT7B (100660629): protein Wnt-7b [K00572]
WNT7A (100675463): protein Wnt-7a [K00572]
WNT8B (100665788): protein Wnt-8b [K00714]
WNT8A (100668409): protein Wnt-8a [K00714]
PIK3C3 (100675552): phosphatidylinositol 3-kinase catalytic subunit type 3 [K00914; EC 2.7.1.137]
WNT9B (100658979): protein Wnt-9b [K01064]
WNT9A (100662057): protein Wnt-9a [K01064]
PLCG1 (100677739): 1-phosphatidylinositol 4,5-bisphosphate phosphodiesterase gamma-1 isoform X1 [K01116; EC 3.1.4.11]
WNT10B (100655805): protein Wnt-10b [K01357]
WNT10A (100674782): protein Wnt-10a [K01357]
CAPN1 (100658150): calpain-1 catalytic subunit isoform X1 [K01367; EC 3.4.22.52]
WNT11 (100656630): protein Wnt-11 [K01384]
WNT16 (100659037): protein Wnt-16 [K01558]
APAF1 (100665091): apoptotic protease-activating factor 1 isoform X2 [K02084]
APC (100659017): adenomatous polyposis coli protein isoform X2 [K02085]
CDK5 (100671938): cyclin-dependent-like kinase 5 isoform X1 [K02090; EC 2.7.11.22]
CTNNB1 (100670988): LOW QUALITY PROTEIN: catenin beta-1 [K02105]
ATP6 (808788): ATP synthase F0 subunit 6 [K02126]
ATP5PB (100675936): ATP synthase F(0) complex subunit B1, mitochondrial isoform X1 [K02127]
ATP5MC3 (100657700): ATP synthase F(0) complex subunit C3, mitochondrial [K02128]
ATP5MC2 (100663668): ATP synthase F(0) complex subunit C2, mitochondrial isoform X2 [K02128]
ATP5MC1 (100675957): ATP synthase F(0) complex subunit C1, mitochondrial [K02128]
ATP5PF (100657531): ATP synthase-coupling factor 6, mitochondrial [K02131]
ATP5F1A (100666715): ATP synthase subunit alpha, mitochondrial [K02132]
ATP5F1B (100673733): ATP synthase subunit beta, mitochondrial [K02133; EC 7.1.2.2]
ATP5F1D (100676000): ATP synthase subunit delta, mitochondrial [K02134]
ATP5F1E (100669509): ATP synthase subunit epsilon, mitochondrial [K02135]
111748544: F-type H+-transporting ATPase subunit epsilon [K02135]
111749757: F-type H+-transporting ATPase subunit epsilon [K02135]
ATP5F1C (100655730): ATP synthase subunit gamma, mitochondrial isoform X1 [K02136]
ATP5PO (100670894): ATP synthase subunit O, mitochondrial isoform X1 [K02137]
ATP5PD (100658039): ATP synthase subunit d, mitochondrial [K02138]
AXIN1 (100655765): axin-1 [K02157]
BAD (100668387): bcl2-associated agonist of cell death [K02158]
BAX (100673560): apoptosis regulator BAX [K02159]
BCL2 (100675268): apoptosis regulator Bcl-2 [K02161]
DKK4 (100656792): dickkopf-related protein 4 [K02165]
DKK2 (100658110): dickkopf-related protein 2 [K02165]
DKK1 (100663226): dickkopf-related protein 1 precursor [K02165]
CALM3 (100657612): calmodulin [K02183]
100658208: calmodulin [K02183]
CALML3 (100658962): calmodulin-like protein 3 [K02183]
CALM1 (100663507): calmodulin-1 [K02183]
CALM2 (100664679): calmodulin-2 [K02183]
CALML4 (100669885): calmodulin-like protein 4 isoform X1 [K02183]
CASP3 (100672256): caspase-3 isoform X2 [K02187; EC 3.4.22.56]
FZD2 (100654997): frizzled-2 [K02235]
COX1 (808791): cytochrome c oxidase subunit I [K02256; EC 7.1.1.9]
COX2 (808790): cytochrome c oxidase subunit II [K02261]
COX3 (808787): cytochrome c oxidase subunit III [K02262]
100655578: cytochrome c oxidase subunit 4 [K02263]
100659426: cytochrome c oxidase subunit 4 [K02263]
100659010: cytochrome c oxidase subunit 5b [K02265]
100663363: cytochrome c oxidase subunit 6a [K02266]
100674944: cytochrome c oxidase subunit 6a [K02266]
100656914: cytochrome c oxidase subunit 6b [K02267]
100676021: cytochrome c oxidase subunit 6b [K02267]
100673278: cytochrome c oxidase subunit 6c [K02268]
100657307: cytochrome c oxidase subunit 7a [K02270]
COX7A2L (100659078): cytochrome c oxidase subunit 7a [K02270]
100663191: cytochrome c oxidase subunit 7a [K02270]
100658215: cytochrome c oxidase subunit 7b [K02271]
100666763: cytochrome c oxidase subunit 7b [K02271]
111749980: cytochrome c oxidase subunit 7c [K02272]
100665257: cytochrome c oxidase subunit 8 [K02273]
DAXX (100660813): LOW QUALITY PROTEIN: death domain-associated protein 6 [K02308]
FZD3 (100666465): frizzled-3 [K02329]
DVL1 (100657649): segment polarity protein dishevelled homolog DVL-1 isoform X1 [K02353]
DVL2 (100657749): segment polarity protein dishevelled homolog DVL-2 isoform X1 [K02353]
DVL3 (100673586): segment polarity protein dishevelled homolog DVL-3 isoform X1 [K02353]
FZD4 (100675317): frizzled-4 [K02354]
FADD (100662633): FAS-associated death domain protein [K02373]
FZD8 (100666499): LOW QUALITY PROTEIN: frizzled-8 [K02375]
FZD5 (100674586): frizzled-5 [K02375]
FZD6 (100677440): frizzled-6 [K02376]
FZD1 (100657335): frizzled-1 [K02432]
FZD7 (100658936): frizzled-7 [K02432]
NFKB1 (100662194): nuclear factor NF-kappa-B p105 subunit isoform X1 [K02580]
PRKCA (100665537): protein kinase C alpha type isoform X1 [K02677; EC 2.7.11.13]
PSMA1 (100673778): proteasome subunit alpha type-1 [K02725; EC 3.4.25.1]
PSMA2 (100674793): proteasome subunit alpha type-2 [K02726; EC 3.4.25.1]
PSMA3 (100668345): proteasome subunit alpha type-3 [K02727; EC 3.4.25.1]
PSMA4 (100675388): proteasome subunit alpha type-4 [K02728; EC 3.4.25.1]
PSMA5 (100667388): proteasome subunit alpha type-5 [K02729; EC 3.4.25.1]
PSMA6 (100674800): proteasome subunit alpha type-6 isoform X1 [K02730; EC 3.4.25.1]
PSMA7 (100667263): proteasome subunit alpha type-7 [K02731; EC 3.4.25.1]
PSMA8 (100677532): proteasome subunit alpha type-7-like isoform X2 [K02731; EC 3.4.25.1]
PSMB1 (100675710): proteasome subunit beta type-1 [K02732; EC 3.4.25.1]
PSMB2 (100675396): proteasome subunit beta type-2 [K02734; EC 3.4.25.1]
PSMB3 (100657374): proteasome subunit beta type-3 [K02735; EC 3.4.25.1]
PSMB4 (100668161): proteasome subunit beta type-4 [K02736; EC 3.4.25.1]
PSMB5 (100667823): proteasome subunit beta type-5 [K02737; EC 3.4.25.1]
PSMB6 (100658596): proteasome subunit beta type-6 isoform X1 [K02738; EC 3.4.25.1]
PSMB7 (100667667): proteasome subunit beta type-7 [K02739; EC 3.4.25.1]
FZD10 (100660631): frizzled-10 [K02842]
UBA52 (100669014): ubiquitin-60S ribosomal protein L40 isoform X1 [K02927]
RPS27A (100672359): ubiquitin-40S ribosomal protein S27a [K02977]
PSMD2 (100675949): 26S proteasome non-ATPase regulatory subunit 2 [K03028]
PSMD4 (100668998): 26S proteasome non-ATPase regulatory subunit 4 [K03029]
PSMD14 (100664059): 26S proteasome non-ATPase regulatory subunit 14 isoform X1 [K03030]
PSMD8 (100659665): 26S proteasome non-ATPase regulatory subunit 8 [K03031]
PSMD1 (100658706): 26S proteasome non-ATPase regulatory subunit 1 [K03032]
PSMD3 (100663713): 26S proteasome non-ATPase regulatory subunit 3 [K03033]
PSMD12 (100666567): 26S proteasome non-ATPase regulatory subunit 12 [K03035]
PSMD11 (100667038): LOW QUALITY PROTEIN: 26S proteasome non-ATPase regulatory subunit 11 [K03036]
PSMD6 (100676035): 26S proteasome non-ATPase regulatory subunit 6 [K03037]
PSMD7 (100663252): 26S proteasome non-ATPase regulatory subunit 7 [K03038]
PSMD13 (100657505): 26S proteasome non-ATPase regulatory subunit 13 [K03039]
PSMC2 (100670501): 26S proteasome regulatory subunit 7 [K03061]
PSMC1 (100659329): 26S proteasome regulatory subunit 4 [K03062]
PSMC4 (100662420): 26S proteasome regulatory subunit 6B [K03063]
PSMC6 (100674424): 26S proteasome regulatory subunit 10B [K03064]
PSMC3 (100664946): 26S proteasome regulatory subunit 6A isoform X1 [K03065]
PSMC5 (100669867): 26S proteasome regulatory subunit 8 [K03066]
LRP6 (100658734): LOW QUALITY PROTEIN: low-density lipoprotein receptor-related protein 6 [K03068]
LRP5 (100666209): LOW QUALITY PROTEIN: low-density lipoprotein receptor-related protein 5 [K03068]
FRAT1 (100669466): proto-oncogene FRAT1 [K03069]
GSK3B (100675105): glycogen synthase kinase-3 beta isoform X2 [K03083; EC 2.7.11.26]
FRAT2 (100669183): GSK-3-binding protein FRAT2 [K03096]
CSNK2A1 (100653935): casein kinase II subunit alpha [K03097; EC 2.7.11.1]
CSNK2A2 (100666770): LOW QUALITY PROTEIN: casein kinase II subunit alpha' [K03097; EC 2.7.11.1]
CSNK2B (100671712): casein kinase II subunit beta isoform X1 [K03115]
TNF (100677125): tumor necrosis factor isoform X2 [K03156]
TNFRSF1A (100672143): LOW QUALITY PROTEIN: tumor necrosis factor receptor superfamily member 1A [K03158]
TRAF2 (100670400): TNF receptor-associated factor 2 isoform X2 [K03173; EC 2.3.2.27]
UBA1 (100666571): LOW QUALITY PROTEIN: ubiquitin-like modifier-activating enzyme 1 [K03178; EC 6.2.1.45]
EIF2S1 (100658479): eukaryotic translation initiation factor 2 subunit 1 isoform X1 [K03237]
CAT (100673484): catalase [K03781; EC 1.11.1.6]
CAPN2 (100663804): calpain-2 catalytic subunit [K03853; EC 3.4.22.53]
ND1 (808794): NADH dehydrogenase subunit 1 [K03878; EC 7.1.1.2]
ND2 (808792): NADH dehydrogenase subunit 2 [K03879; EC 7.1.1.2]
ND3 (808786): NADH dehydrogenase subunit 3 [K03880; EC 7.1.1.2]
ND4 (808784): NADH dehydrogenase subunit 4 [K03881; EC 7.1.1.2]
ND4L (808785): NADH dehydrogenase subunit 4L [K03882; EC 7.1.1.2]
ND5 (808793): NADH dehydrogenase subunit 5 [K03883; EC 7.1.1.2]
ND6 (808795): NADH dehydrogenase subunit 6 [K03884; EC 7.1.1.2]
NDUFS1 (100677530): NADH-ubiquinone oxidoreductase 75 kDa subunit, mitochondrial isoform X1 [K03934; EC 7.1.1.2]
NDUFS2 (100654713): NADH dehydrogenase [ubiquinone] iron-sulfur protein 2, mitochondrial isoform X1 [K03935; EC 7.1.1.2]
NDUFS3 (100671569): NADH dehydrogenase [ubiquinone] iron-sulfur protein 3, mitochondrial isoform X1 [K03936; EC 7.1.1.2]
NDUFS4 (100665872): NADH dehydrogenase [ubiquinone] iron-sulfur protein 4, mitochondrial [K03937]
NDUFS5 (100669401): NADH dehydrogenase [ubiquinone] iron-sulfur protein 5 [K03938]
NDUFS6 (100658561): NADH dehydrogenase [ubiquinone] iron-sulfur protein 6, mitochondrial [K03939]
NDUFS7 (100677129): NADH dehydrogenase [ubiquinone] iron-sulfur protein 7, mitochondrial [K03940; EC 7.1.1.2]
NDUFS8 (100671885): NADH dehydrogenase [ubiquinone] iron-sulfur protein 8, mitochondrial [K03941; EC 7.1.1.2]
NDUFV1 (100669323): NADH dehydrogenase [ubiquinone] flavoprotein 1, mitochondrial isoform X1 [K03942; EC 7.1.1.2]
NDUFV2 (100673749): NADH dehydrogenase [ubiquinone] flavoprotein 2, mitochondrial [K03943; EC 7.1.1.2]
NDUFV3 (100670560): NADH dehydrogenase [ubiquinone] flavoprotein 3, mitochondrial isoform X1 [K03944]
NDUFA1 (111751867): NADH dehydrogenase [ubiquinone] 1 alpha subcomplex subunit 1 [K03945]
NDUFA2 (100654461): NADH dehydrogenase [ubiquinone] 1 alpha subcomplex subunit 2 [K03946]
NDUFA3 (100661324): NADH dehydrogenase [ubiquinone] 1 alpha subcomplex subunit 3 [K03947]
100668904: NADH dehydrogenase (ubiquinone) 1 alpha subcomplex subunit 4 [K03948]
COXFA4 (100669927): cytochrome c oxidase subunit NDUFA4 [K03948]
COXFA4L2 (100676572): NADH dehydrogenase [ubiquinone] 1 alpha subcomplex subunit 4-like 2 [K03948]
NDUFA5 (100661044): NADH dehydrogenase [ubiquinone] 1 alpha subcomplex subunit 5 [K03949]
